Gibberellin signaling

Organism: Zea mays
Source: Plant Reactome R-ZMA-5679411; GO: gibberellin mediated signaling pathway (GO:0010476)

Inferred computationally, by protein orthology, from the curated rice pathway; names of forms and residue numbers follow that pathway's proteins.

Part of: Hormone signaling, transport, and metabolism

Steps (the source gives no order; links and order are inferred where one step's product is used by another):

Reaction 1: GID1 binds GA4
GA4 [cytosol] + Homologues of GID1 (LOC_Os05g33730) [cytosol] => GA-GID1 complex [nucleoplasm]
Where:
  GA4 = gibberellin A4
  Homologues of GID1 (LOC_Os05g33730) = any of LOC100216730, LOC103630348
  GA-GID1 complex = complex of GA4, Homologues of GID1 (LOC_Os05g33730)
Followed by: step 3, step 2

Reaction 2: Transport of GA-GID1 complex to nucleus
GA-GID1 complex => GA-GID1 complex
Location: nucleoplasm
Followed by: step 3

Reaction 3: GA-GID1 complex binds SLR1/DELLA like
GA-GID1 complex + Homologues of SLR1 => GID1-GA-DELLA complex
Location: nucleoplasm
Where:
  Homologues of SLR1 = any of d9, LOC100191728
  GID1-GA-DELLA complex = complex of GA-GID1 complex, Homologues of SLR1

Reaction 4: GID1-GA-DELLA/SLR1/GID2 polyubiquitination and degradation
GID1-GA-DELLA/SLR1/ GID2 [nucleoplasm] => polyubquitination and proteosomal degradation of DELLA/SLR1
Where:
  GID1-GA-DELLA/SLR1/ GID2 = complex of GID1-GA-DELLA complex, Ghost homologue of GID 2 (LOC_Os02g36974)

Reaction 5: IDD-like-regulated transcription
IDD like => IDD induced transcription
Location: nucleoplasm
Activators (+): Homologues of SLR1
Where:
  IDD like = any of Homologues of IDD like (LOC_Os01g09850), Homologues of IDD like (LOC_Os01g14010), Homologues of IDD like (LOC_Os01g39110), LOC542199, Homologues of IDD like (LOC_Os08g36390), LOC542697, LOC542198
  Homologues of IDD like (LOC_Os01g09850) = any of LOC103649624, LOC103634926
  Homologues of IDD like (LOC_Os01g14010) = any of LOC103649531, LOC103635024
  Homologues of IDD like (LOC_Os01g39110) = any of LOC100279632, LOC100278452
  Homologues of IDD like (LOC_Os08g36390) = any of LOC103643131, Zm00001d005871, LOC100383692

Reaction 6: JAZ induced repression of Jasmonic acid responsive transcription
JAZ1 like [nucleoplasm] => JAZ induced repression of Jasmonic acid responsive transcription
Where:
  JAZ1 like = any of LOC100276585, Homologues of JAZ1 like (LOC_Os07g42370), Homologues of JAZ1 like (LOC_Os09g26780)
  Homologues of JAZ1 like (LOC_Os07g42370) = any of LOC100282471, LOC100276383
  Homologues of JAZ1 like (LOC_Os09g26780) = any of LOC100191257, ZIM28

Reaction 7: PIF-like-regulated transcription
Homologues of PIF like (LOC_Os03g56950) => PIF regulated transcription
Location: nucleoplasm
Where:
  Homologues of PIF like (LOC_Os03g56950) = any of LOC100384229, LOC103625828

Reaction 8: BZR/BES-regulated transcription
BZR/BES => BZR regulated transcription
Location: nucleoplasm
Negative regulators: Homologues of SLR1
Where:
  BZR/BES = any of LOC103633350, LOC100194109, LOC100216929

Members (26): LOC100191257, LOC100191728, LOC100194109, LOC100216730, LOC100216929, LOC100276383, LOC100276585, LOC100278452, LOC100279632, LOC100282471, LOC100383692, LOC100384229, LOC103625828, LOC103630348, LOC103633350, LOC103634926, LOC103635024, LOC103643131, LOC103649531, LOC103649624, LOC542198, LOC542199, LOC542697, ZIM28, Zm00001d005871, d9